# Autophagy - other - Stegodyphus dumicola
KEGG pathway sdm04136
Organism: Stegodyphus dumicola (Eukaryotes > Animals > other Arthropods > Chelicerates)
Genes are placed on KEGG's reference pathway by orthology. The organism may not use every step.
Class: Cellular Processes > Transport and catabolism

Interactions and regulation (reference wiring, genes placed by orthology)
  raptor binds mTor.
  mTor binds Lst8.
  The complex of raptor + mTor + Lst8 inhibits the complex of Atg1 + LOC118193735/LOC118199491 + Atg101 by phosphorylation.
  The complex of raptor + mTor + Lst8 activates Tap42.
  Tap42 activates mts.
  mts inhibits the complex of Atg1 + LOC118193735/LOC118199491 + Atg101 by dephosphorylation.
  Atg1 activates LOC118193735/LOC118199491.
  LOC118193735/LOC118199491 binds Atg101.
  Pi3K59F activates 1-Phosphatidyl-D-myo-inositol by phosphorylation.
  Atg10 activates 118179949 [ATG12].
  Atg5 binds 118179949 [ATG12].
  LOC118191561/LOC118181045 binds the complex of 118179949 [ATG12] + Atg5.
  The complex of LOC118191561/LOC118181045 + 118179949 [ATG12] + Atg5 indirectly activates Atg8a.
  The complex of LOC118191561/LOC118181045 + 118179949 [ATG12] + Atg5 activates Atg3.
  Atg3 activates Atg8a.
  Atg4b/118191911 [ATG4]/118195715 [ATG4] activates Atg8a.
  Atg4b/118191911 [ATG4]/118195715 [ATG4] inhibits the complex of Atg8a + Phosphatidylethanolamine.
  Atg7 activates 118179949 [ATG12] and Atg8a.

Genes
  raptor (118191731): regulatory-associated protein of mTOR-like isoform X1 [K07204]
  mTor (118200492): serine/threonine-protein kinase mTOR-like [K07203; EC 2.7.11.1]
  Lst8 (118197951): target of rapamycin complex subunit lst8-like isoform X1 [K08266]
  Atg1 (118197995): serine/threonine-protein kinase unc-51-like [K08269; EC 2.7.11.1]
  LOC118193735 (118193735): autophagy-related protein 13-like isoform X1 [K08331]
  LOC118199491 (118199491): autophagy-related protein 13 homolog isoform X1 [K08331]
  Atg101 (118194098): autophagy-related protein 101-like isoform X1 [K19730]
  Tap42 (118188962): immunoglobulin-binding protein 1-like [K17606]
  mts (118190456): serine/threonine-protein phosphatase 2A catalytic subunit beta isoform isoform X1 [K04382; EC 3.1.3.16]
  Atg9 (118196568): autophagy-related protein 9A-like [K17907]
  LOC118188496 (118188496): WD repeat domain phosphoinositide-interacting protein 2-like isoform X1 [K17908]
  Atg18a (118197509): WD repeat domain phosphoinositide-interacting protein 2-like [K17908]
  Atg6 (118199020): beclin-1-like [K08334]
  Pi3K59F (118187720): phosphatidylinositol 3-kinase catalytic subunit type 3-like [K00914; EC 2.7.1.137]
  Vps15 (118181590): phosphoinositide 3-kinase regulatory subunit 4-like isoform X1 [K08333; EC 2.7.11.1]
  118179949: ubiquitin-like protein ATG12 [K08336]
  Atg5 (118201029): autophagy protein 5-like [K08339]
  LOC118191561 (118191561): autophagy-related protein 16-1-like [K17890]
  LOC118181045 (118181045): autophagy-related protein 16-1-like [K17890]
  Atg7 (118185466): ubiquitin-like modifier-activating enzyme ATG7 [K08337]
  Atg10 (118192579): ubiquitin-like-conjugating enzyme ATG10 [K17888]
  Atg3 (118197870): ubiquitin-like-conjugating enzyme ATG3 isoform X1 [K08343]
  Atg8a (118193917): gamma-aminobutyric acid receptor-associated protein [K08341]
  118191911: cysteine protease ATG4B-like isoform X1 [K08342; EC 3.4.22.-]
  118195715: cysteine protease ATG4B-like isoform X1 [K08342; EC 3.4.22.-]
  Atg4b (118185819): cysteine protease ATG4C-like [K08342; EC 3.4.22.-]
